Organism: Phytoactinopolyspora halotolerans. Proteins placed by automatic annotation (unreviewed entries).

Sub-pathway: (S)-dihydroorotate from bicarbonate
Step 1 of 3: carbamoyl-phosphate synthase (glutamine-hydrolyzing) (EC 6.3.5.5); glutaminase (EC 3.5.1.2). Genes: carA (G1H10_28185, A0A6L9SHB9)
  hydrogencarbonate + L-glutamine + 2 ATP + H2O = carbamoyl phosphate + L-glutamate + 2 ADP + phosphate + 2 H(+) [RHEA:18633]
  L-glutamine + H2O = L-glutamate + NH4(+) [RHEA:15889]
Step 1 of 3: carbamoyl-phosphate synthase (glutamine-hydrolyzing) (EC 6.3.5.5); carbamoyl-phosphate synthase (ammonia) (EC 6.3.4.16). Genes: carB (G1H10_28190, A0A6L9SF77)
  hydrogencarbonate + L-glutamine + 2 ATP + H2O = carbamoyl phosphate + L-glutamate + 2 ADP + phosphate + 2 H(+) [RHEA:18633]
  hydrogencarbonate + NH4(+) + 2 ATP = carbamoyl phosphate + 2 ADP + phosphate + 2 H(+) [RHEA:18029]
Step 2 of 3: aspartate carbamoyltransferase (EC 2.1.3.2). Genes: pyrB (G1H10_28170, A0A6L9SI83)
  carbamoyl phosphate + L-aspartate = N-carbamoyl-L-aspartate + phosphate + H(+) [RHEA:20013]
Step 3 of 3: dihydroorotase (EC 3.5.2.3). Genes: pyrC (G1H10_28175, A0A6L9SHY3)
  (S)-dihydroorotate + H2O = N-carbamoyl-L-aspartate + H(+) [RHEA:24296]

Sub-pathway: orotate from (S)-dihydroorotate (quinone route)
Step 1 of 1: dihydroorotate dehydrogenase (quinone) (EC 1.3.5.2). Genes: pyrD (G1H10_28195, A0A6L9SFN3)
  (S)-dihydroorotate + a quinone = orotate + a quinol [RHEA:30187]

Sub-pathway: UMP from orotate
Step 1 of 2: orotate phosphoribosyltransferase (EC 2.4.2.10). Genes: pyrE (G1H10_03350, A0A6L9S564)
  orotidine 5'-phosphate + diphosphate = orotate + 5-phospho-alpha-D-ribose 1-diphosphate [RHEA:10380]
Step 2 of 2: orotidine-5'-phosphate decarboxylase (EC 4.1.1.23). Genes: pyrF (G1H10_28200, A0A6L9SG59)
  orotidine 5'-phosphate + H(+) = UMP + CO2 [RHEA:11596]

Pathway: UMP biosynthesis via de novo pathway (pyrimidine metabolism) in Phytoactinopolyspora halotolerans.
